Glyoxylate and dicarboxylate metabolism - Rubellicoccus peritrichatus
KEGG pathway puo00630
Organism: Rubellicoccus peritrichatus (Prokaryotes > Bacteria > Verrucomicrobiota > Rubellicoccus)
Projected from a reference pathway through KEGG orthologs, so not all of it need apply to this organism.
Class: Metabolism > Carbohydrate metabolism

Glyoxylate cycle (module M00012, partly present)
1. Acetyl-CoA + Oxaloacetate <=> Citrate. Citrate + CoA <=> Acetyl-CoA + H2O + Oxaloacetate (R00351, EC 2.3.3.1). Catalysed by citrate synthase: RZN69_13170.
2. Citrate <=> cis-Aconitate. Citrate <=> cis-Aconitate + H2O (R01325, EC 4.2.1.3). Catalysed by aconitate hydratase A / 2-methylisocitrate dehydratase: acnA (RZN69_01560).
3. cis-Aconitate <=> Isocitrate. Isocitrate <=> cis-Aconitate + H2O (R01900, EC 4.2.1.3). Catalysed by aconitate hydratase A / 2-methylisocitrate dehydratase: acnA.
4. Isocitrate => Glyoxylate. Reaction R00479. No gene is listed for this step.
5. Acetyl-CoA + Glyoxylate => (S)-Malate. Reaction R00472 or R00473 then R10612. No gene is listed for this step.
6. (S)-Malate <=> Oxaloacetate. (S)-Malate + NAD+ <=> Oxaloacetate + NADH + H+ (R00342, EC 1.1.1.37). Catalysed by malate dehydrogenase: RZN69_07800.

Propanoyl-CoA metabolism, propanoyl-CoA => succinyl-CoA (module M00741, partly present)
1. Propanoyl-CoA => (S)-Methylmalonyl-CoA. Reaction R01859. No gene is listed for this step.
2. (S)-Methylmalonyl-CoA => (R)-Methylmalonyl-CoA. (R)-Methylmalonyl-CoA <=> (S)-Methylmalonyl-CoA (R02765, EC 5.1.99.1). Catalysed by methylmalonyl-CoA/ethylmalonyl-CoA epimerase: mce (RZN69_16420).
3. (R)-Methylmalonyl-CoA <=> Succinyl-CoA (R00833, EC 5.4.99.2). Catalysed by methylmalonyl-CoA mutase: RZN69_16425, scpA (RZN69_16430).

Further reactions
- (2S)-Ethylmalonyl-CoA <=> (2R)-Ethylmalonyl-CoA (R09979, EC 5.1.99.1). Catalysed by methylmalonyl-CoA/ethylmalonyl-CoA epimerase: mce.
- 2-Phosphoglycolate => Glycolate. 2-Phosphoglycolate + H2O <=> Glycolate + Orthophosphate (R01334, EC 3.1.3.18). Catalysed by phosphoglycolate phosphatase: RZN69_07260.
- Glycolate + Oxygen <=> Glyoxylate + Hydrogen peroxide (R00475, EC 1.1.3.15). Catalysed by glycolate dehydrogenase FAD-linked subunit: RZN69_13505.
- Hydrogen peroxide => Oxygen. 2 Hydrogen peroxide <=> Oxygen + 2 H2O (R00009, EC 1.11.1.6). Catalysed by catalase: RZN69_01305.
- Glyoxylate + L-Glutamate => 2-Oxoglutarate + Glycine. Glycine + 2-Oxoglutarate <=> Glyoxylate + L-Glutamate (R00372, EC 2.6.1.-). Catalysed by 2-aminoadipate transaminase: RZN69_20720.
- Glyoxylate => Glycine. L-Alanine + Glyoxylate <=> Pyruvate + Glycine (R00369, EC 2.6.1.-). Catalysed by 2-aminoadipate transaminase: RZN69_20720.
- Glycine => L-Serine. 5,10-Methylenetetrahydrofolate + Glycine + H2O <=> Tetrahydrofolate + L-Serine (R00945, EC 2.1.2.1). Catalysed by glycine hydroxymethyltransferase: glyA (RZN69_07970).
- Hydroxypyruvate => D-Glycerate. D-Glycerate + NAD+ <=> Hydroxypyruvate + NADH + H+ (R01388, EC 1.1.1.29). Catalysed by glycerate dehydrogenase: RZN69_02530.
- Glycine => Ammonia. Glycine + Tetrahydrofolate + NAD+ <=> 5,10-Methylenetetrahydrofolate + Ammonia + CO2 + NADH + H+ (R01221, EC 1.4.1.27). Catalysed by glycine cleavage system P protein (glycine dehydrogenase): gcvPB (RZN69_08375); glycine cleavage system P protein (glycine dehydrogenase) subunit 1: gcvPA (RZN69_11210); glycine cleavage system P protein (glycine dehydrogenase) subunit 2: gcvPB (RZN69_11205); dihydrolipoyl dehydrogenase: lpdA (RZN69_03910), lpdA (RZN69_07745); glycine cleavage system T protein (aminomethyltransferase): gcvT (RZN69_00745); glycine cleavage system H protein: gcvH (RZN69_13225).
- Glycolaldehyde <=> Glycolate. Glycolaldehyde + NAD+ + H2O <=> Glycolate + NADH + H+ (R01333, EC 1.2.1.21). Catalysed by lactaldehyde dehydrogenase / glycolaldehyde dehydrogenase: aldA (RZN69_19700).
- Glycolate => Glyoxylate. Glycolate + Acceptor <=> Glyoxylate + Reduced acceptor (R00476, EC 1.1.99.14). Catalysed by glycolate dehydrogenase FAD-linked subunit: RZN69_13505.
- Glycolate <=> Glyoxylate. Glycolate + NAD+ <=> Glyoxylate + NADH + H+ (R00717, EC 1.1.1.29). Catalysed by glycerate dehydrogenase: RZN69_02530.
- L-Glutamate => L-Glutamine. ATP + L-Glutamate + Ammonia <=> ADP + Orthophosphate + L-Glutamine (R00253, EC 6.3.1.2). Catalysed by glutamine synthetase: glnA (RZN69_00715), RZN69_21510, RZN69_21775.
- L-Glutamine + 2-Oxoglutarate => L-Glutamate. 2 L-Glutamate + 2 Oxidized ferredoxin <=> L-Glutamine + 2-Oxoglutarate + 2 Reduced ferredoxin + 2 H+ (R00021, EC 1.4.7.1). Catalysed by glutamate synthase (ferredoxin): gltB (RZN69_03830).
- Hydroxypyruvate <=> 2-Hydroxy-3-oxopropanoate (R01394, EC 5.3.1.22). Catalysed by hydroxypyruvate isomerase: RZN69_14070, RZN69_20700.
- D-Glycerate => 2-Phospho-D-glycerate. D-Glycerate + ATP <=> 2-Phospho-D-glycerate + ADP (R08572, EC 2.7.1.165). Catalysed by glycerate 2-kinase: RZN69_08165.
- Acetate => Acetyl-CoA. ATP + Acetate + CoA <=> AMP + Diphosphate + Acetyl-CoA (R00235, EC 6.2.1.1). Catalysed by acetyl-CoA synthetase: acs (RZN69_09075).
- 4-Hydroxy-2-oxoglutarate <=> Pyruvate + Glyoxylate (R00470, EC 4.1.3.42). Catalysed by 2-dehydro-3-deoxyphosphogluconate aldolase / (4S)-4-hydroxy-2-oxoglutarate aldolase: eda (RZN69_12370).
- N-Formylderivatives => Formate. 10-Formyltetrahydrofolate + H2O <=> Formate + Tetrahydrofolate (R00944, EC 3.5.1.10). Catalysed by formyltetrahydrofolate deformylase: purU (RZN69_01515).

Modules complete in this genome
- Glycine cleavage system (M00621)
